Pathway: Alanine, aspartate and glutamate metabolism - Halorubrum lacusprofundi
KEGG pathway hla00250
Organism: Halorubrum lacusprofundi (Prokaryotes > Archaea > Methanobacteriota > Halorubrum)
Genes are placed on KEGG's reference pathway by orthology. The organism may not use every step.
Class: Metabolism > Amino acid metabolism

GABA (gamma-Aminobutyrate) shunt (module M00027, partly present)
Step 1: L-Glutamate => 4-Aminobutanoate. Reaction R00261. No gene is listed for this step.
Step 2: 4-Aminobutanoate <=> Succinate semialdehyde. 4-Aminobutanoate + 2-Oxoglutarate <=> Succinate semialdehyde + L-Glutamate (R01648, EC 2.6.1.19). Catalysed by 4-aminobutyrate aminotransferase: Hlac_2199, Hlac_1054.
Step 3: Succinate semialdehyde => Succinate. Succinate semialdehyde + NAD+ + H2O <=> Succinate + NADH + H+ (R00713, EC 1.2.1.16). Catalysed by succinate-semialdehyde dehydrogenase / glutarate-semialdehyde dehydrogenase: Hlac_1582. Alternatively: Succinate semialdehyde + NADP+ + H2O <=> Succinate + NADPH + H+ (R00714, EC 1.2.1.16, 1.2.1.79). Catalysed by succinate-semialdehyde dehydrogenase / glutarate-semialdehyde dehydrogenase: Hlac_1582.

Further reactions
- L-Glutamate <=> Ammonia + 2-Oxoglutarate. L-Glutamate + NAD+ + H2O <=> 2-Oxoglutarate + Ammonia + NADH + H+ (R00243, EC 1.4.1.3). Catalysed by glutamate dehydrogenase (NAD(P)+): Hlac_0802, Hlac_1201.
- L-Glutamate <=> Ammonia + 2-Oxoglutarate. L-Glutamate + NADP+ + H2O <=> 2-Oxoglutarate + Ammonia + NADPH + H+ (R00248, EC 1.4.1.3). Catalysed by glutamate dehydrogenase (NAD(P)+): Hlac_0802, Hlac_1201.
- L-Glutamate => L-Glutamine. ATP + L-Glutamate + Ammonia <=> ADP + Orthophosphate + L-Glutamine (R00253, EC 6.3.1.2). Catalysed by glutamine synthetase: Hlac_2374.
- L-Glutamine => Ammonia + L-Glutamate. L-Glutamine + H2O <=> L-Glutamate + Ammonia (R00256, EC 3.5.1.2, 6.3.5.5). Catalysed by carbamoyl-phosphate synthase large subunit: Hlac_1720; carbamoyl-phosphate synthase small subunit: Hlac_2325; phosphoribosylformylglycinamidine synthase subunit PurQ / glutaminase: Hlac_1249.
- L-Glutamine => Carbamoyl phosphate. 2 ATP + L-Glutamine + HCO3- + H2O <=> 2 ADP + Orthophosphate + L-Glutamate + Carbamoyl phosphate (R00575, EC 6.3.5.5). Catalysed by carbamoyl-phosphate synthase large subunit: Hlac_1720; carbamoyl-phosphate synthase small subunit: Hlac_2325.
- L-Glutamine => D-Glucosamine 6-phosphate. L-Glutamine + D-Fructose 6-phosphate <=> L-Glutamate + D-Glucosamine 6-phosphate (R00768, EC 2.6.1.16). Catalysed by glutamine---fructose-6-phosphate transaminase (isomerizing): Hlac_1079.
- L-Glutamine => 5-Phosphoribosylamine. 5-Phosphoribosylamine + Diphosphate + L-Glutamate <=> L-Glutamine + 5-Phospho-alpha-D-ribose 1-diphosphate + H2O (R01072, EC 2.4.2.14). Catalysed by amidophosphoribosyltransferase: Hlac_1477.
- (S)-1-Pyrroline-5-carboxylate <=> L-Glutamate. (S)-1-Pyrroline-5-carboxylate + NAD+ + 2 H2O <=> L-Glutamate + NADH + H+ (R00707, EC 1.2.1.88). Catalysed by 1-pyrroline-5-carboxylate dehydrogenase: Hlac_3373.
- (S)-1-Pyrroline-5-carboxylate <=> L-Glutamate. (S)-1-Pyrroline-5-carboxylate + NADP+ + 2 H2O <=> L-Glutamate + NADPH + H+ (R00708, EC 1.2.1.88). Catalysed by 1-pyrroline-5-carboxylate dehydrogenase: Hlac_3373.
- Pyruvate => L-Alanine. L-Alanine + NAD+ + H2O <=> Pyruvate + Ammonia + NADH + H+ (R00396, EC 1.4.1.1). Catalysed by alanine dehydrogenase: Hlac_0439.
- L-Alanine => Pyruvate. L-Alanine + Glyoxylate <=> Pyruvate + Glycine (R00369, EC 2.6.1.44). Catalysed by alanine-glyoxylate transaminase / serine-glyoxylate transaminase / serine-pyruvate transaminase: Hlac_1765.
- L-Aspartate <=> Oxaloacetate. L-Aspartate + 2-Oxoglutarate <=> Oxaloacetate + L-Glutamate (R00355, EC 2.6.1.1). Catalysed by aspartate aminotransferase: Hlac_1393, Hlac_0832, Hlac_0930.
- L-Asparagine => L-Aspartate. L-Asparagine + H2O <=> L-Aspartate + Ammonia (R00485, EC 3.5.1.1). Catalysed by L-asparaginase: Hlac_2272; L-asparaginase / beta-aspartyl-peptidase: Hlac_2332.
- L-Aspartate <=> L-Asparagine. ATP + L-Aspartate + L-Glutamine + H2O <=> AMP + Diphosphate + L-Asparagine + L-Glutamate (R00578, EC 6.3.5.4). Catalysed by asparagine synthase (glutamine-hydrolysing): Hlac_0611.
- L-Aspartate => N6-(1,2-Dicarboxyethyl)-AMP. GTP + IMP + L-Aspartate <=> GDP + Orthophosphate + N6-(1,2-Dicarboxyethyl)-AMP (R01135, EC 6.3.4.4). Catalysed by adenylosuccinate synthase: Hlac_1323.
- N6-(1,2-Dicarboxyethyl)-AMP => Fumarate. N6-(1,2-Dicarboxyethyl)-AMP <=> Fumarate + AMP (R01083, EC 4.3.2.2). Catalysed by adenylosuccinate lyase: Hlac_0924.
- L-Aspartate => N-Carbamoyl-L-aspartate. Carbamoyl phosphate + L-Aspartate <=> Orthophosphate + N-Carbamoyl-L-aspartate (R01397, EC 2.1.3.2). Catalysed by aspartate carbamoyltransferase catalytic subunit: Hlac_1285; aspartate carbamoyltransferase regulatory subunit: Hlac_1284.
- L-Aspartate => N-(L-Arginino)succinate. ATP + L-Citrulline + L-Aspartate <=> AMP + Diphosphate + N-(L-Arginino)succinate (R01954, EC 6.3.4.5). Catalysed by argininosuccinate synthase: Hlac_2619.
- N-(L-Arginino)succinate => Fumarate. N-(L-Arginino)succinate <=> Fumarate + L-Arginine (R01086, EC 4.3.2.1). Catalysed by argininosuccinate lyase: Hlac_2618.
